L-proline biosynthesis in Desulfovibrio litoralis DSM 11393

Class: Amino-acid biosynthesis. Proteins placed by automatic annotation (unreviewed entries).

Sub-pathway: L-glutamate 5-semialdehyde from L-glutamate
Step 1 of 2: glutamate 5-kinase (EC 2.7.2.11). Genes: proB (SAMN02745728_00286, A0A1M7RX14)
  L-glutamate + ATP = L-glutamyl 5-phosphate + ADP [RHEA:14877]
Step 2 of 2: glutamate-5-semialdehyde dehydrogenase (EC 1.2.1.41). Genes: proA (SAMN02745728_00285, A0A1M7RX68)
  L-glutamate 5-semialdehyde + phosphate + NADP(+) = L-glutamyl 5-phosphate + NADPH + H(+) [RHEA:19541]

Sub-pathway: L-proline from L-glutamate 5-semialdehyde
Step 1 of 1: pyrroline-5-carboxylate reductase (EC 1.5.1.2). Genes: proC (SAMN02745728_00631, A0A1M7S9I2)
  L-proline + NAD(+) = (S)-1-pyrroline-5-carboxylate + NADH + 2 H(+) [RHEA:14105]
  L-proline + NADP(+) = (S)-1-pyrroline-5-carboxylate + NADPH + 2 H(+) [RHEA:14109]
